RNA processing > RNA modification > pseudouridylation > tRNA pseudouridine synthase (TruD)
Oryza sativa Kitaake, MapMan bin assignment (PLAZA 5.0)

Identifier: 16.5.3.3
Parent bin: RNA processing > RNA modification > pseudouridylation

Genes assigned to this bin (2):
- OsKitaake01g342800
- OsKitaake05g221500
